Lysine biosynthesis in Croceibacterium atlanticum 26DY36

Genome GCF_001008165.2 (Alphaproteobacteria); 10 of 12 orthologous groups present.

- MetL1, Aspartate kinase (COG0527; EC 2.7.2.4): WYH_RS09540 (WP_046903643.1, 426 aa)
- Asd, Aspartate-semialdehyde dehydrogenase (COG0136; EC 1.2.1.11): WYH_RS01100 (WP_046902357.1, 341 aa)
- DapA, 4-hydroxy-tetrahydrodipicolinate synthase (COG0329; EC 4.3.3.7): WYH_RS00740 (WP_046904664.1, 293 aa)
- DapB, 4-hydroxy-tetrahydrodipicolinate reductase (COG0289; EC 1.17.1.8): WYH_RS08130 (WP_046903446.1, 242 aa)
- DapD, Tetrahydrodipicolinate N-succinyltransferase (COG2171; EC 2.3.1.117): WYH_RS15065 (WP_046904479.1, 279 aa)
- AbgB, N-acetyldiaminopimelate deacetylase (COG1473; EC 3.5.1.47): WYH_RS01805 (WP_235979741.1, 441 aa), WYH_RS10725 (WP_046903833.1, 397 aa), WYH_RS13900 (WP_046905203.1, 527 aa), WYH_RS13905 (WP_046904309.1, 526 aa)
- DapF, Diaminopimelate epimerase (COG0253; EC 5.1.1.7): WYH_RS03995 (WP_046902808.1, 269 aa)
- LysA, Diaminopimelate decarboxylase (COG0019; EC 4.1.1.20): WYH_RS03275 (WP_046902701.1, 408 aa), WYH_RS03690 (WP_046902764.1, 400 aa), WYH_RS03705 (WP_046904777.1, 391 aa), WYH_RS06365 (WP_046903175.1, 420 aa)
- LysX, LysW-2-aminoadipate ligase (COG0189; EC 6.3.2.43): WYH_RS01125 (WP_046902360.1, 301 aa), WYH_RS02520 (WP_046902578.1, 319 aa), WYH_RS09780 (WP_046903684.1, 312 aa)
- Saccharopine reductase, EC 1.5.1.10 (COG1748): WYH_RS03715 (WP_046902768.1, 403 aa)
Not found in this genome: ARO8 (COG1167), Lys2b (COG3320)
